A KEGG organism pathway
Organism: Siniperca chuatsi (mandarin fish) (Eukaryotes > Animals > Fishes > other Teleostei)
The steps and any description are KEGG's general ones. This genome's genes are matched to them by orthology.

## Genes
  122864466: elongation factor 1-alpha [K03231]
  122864467: elongation factor 1-alpha-like [K03231]
  122864468: elongation factor 1-alpha [K03231]
  eef1a1l3 (122867063): elongation factor 1-alpha-like [K03231]
  122873707: elongation factor 1-alpha 1 [K03231]
  eef1a1a (122884697): elongation factor 1-alpha 1a [K03231]
  senp2 (122862065): sentrin-specific protease 2 (axin associating molecule) [K03345; EC 3.4.22.68]
  nmd3 (122878734): 60S ribosomal export protein NMD3 [K07562]
  ran (122880298): GTP-binding nuclear protein Ran [K07936]
  tprb (122877525): nucleoprotein TPR [K09291]
  tpra (122886372): nucleoprotein TPR [K09291]
  ube2ib (122868064): SUMO-conjugating enzyme UBC9-A [K10577]
  sumo3a (122862059): small ubiquitin-related modifier [K12160]
  122869529: small ubiquitin-related modifier [K12160]
  sumo1 (122871837): small ubiquitin-related modifier [K12160]
  sumo2a (122872924): small ubiquitin-related modifier [K12160]
  sumo3b (122885119): small ubiquitin-related modifier [K12160]
  ranbp2 (122885192): E3 SUMO-protein ligase RanBP2 [K12172; EC 2.3.2.-]
  acin1b (122869952): apoptotic chromatin condensation inducer in the nucleus [K12875]
  acin1a (122886784): apoptotic chromatin condensation inducer in the nucleus [K12875]
  rbm8a (122881152): RNA-binding protein 8A [K12876]
  magoh (122877268): protein mago nashi [K12877]
  thoc1 (122886397): THO complex subunit 1 [K12878]
  thoc2 (122888804): THO complex subunit 2 [K12879]
  thoc3 (122880551): THO complex subunit 3 [K12880]
  alyref (122872834): THO complex subunit 4 [K12881]
  ncbp1 (122879870): nuclear cap-binding protein subunit 1 [K12882]
  ncbp2 (122877967): nuclear cap-binding protein subunit 2 [K12883]
  eif4a3 (122873929): ATP-dependent RNA helicase [K13025; EC 5.6.2.7]
  pnn (122861737): pinin [K13114]
  snupn (122874250): snurportin-1 [K13151]
  srrm1 (122862432): serine/arginine repetitive matrix protein 1 [K13171]
  thoc5 (122876443): THO complex subunit 5 [K13174]
  thoc6 (122868997): THO complex subunit 6 [K13175]
  thoc7 (122862323): THO complex subunit 7 [K13176]
  sec13 (122870169): protein SEC13 homolog [K14004]
  nxf1a (122880234): nuclear RNA export factor [K14284]
  nxt2 (122880701): NTF2-related export protein 1/2 [K14285]
  xpot (122871215): exportin-T [K14288]
  122884198: exportin-5 isoform X1 [K14289]
  xpo1a (122873140): exportin-1 [K14290]
  xpo1b (122884921): exportin-1 isoform X1 [K14290]
  phax (122871644): phosphorylated adapter RNA export protein [K14291]
  kpnb1 (122868842): importin subunit beta-1 isoform X1 [K14293]
  pym1 (122883646): partner of Y14 and mago [K14294]
  nup50 (122871221): nuclear pore complex protein Nup50 [K14295]
  nup153 (122863910): nuclear pore complex protein Nup153 [K14296]
  nup98 (122887767): nuclear pore complex protein Nup98-Nup96 isoform X1 [K14297]
  rae1 (122888919): mRNA export factor isoform X1 [K14298]
  seh1l (122882262): nucleoporin SEH1 isoform X1 [K14299]
  nup107 (122871540): nuclear pore complex protein Nup107 [K14301]
  nup37 (122871199): nucleoporin Nup37 isoform X1 [K14302]
  nup160 (122874253): nuclear pore complex protein Nup160 isoform X1 [K14303]
  nup85 (122869522): nuclear pore complex protein Nup85 [K14304]
  nup43 (122862737): nucleoporin Nup43 [K14305]
  nup62l (122885531): nuclear pore complex protein Nup62 [K14306]
  nup58 (122866688): nucleoporin p58/p45 [K14307]
  nup54 (122865804): nuclear pore complex protein Nup54 [K14308]
  nup93 (122874770): nuclear pore complex protein Nup93 [K14309]
  nup205 (122874903): nuclear pore complex protein Nup205 isoform X1 [K14310]
  nup188 (122865681): nuclear pore complex protein Nup188 [K14311]
  nup155 (122865484): nuclear pore complex protein Nup155 [K14312]
  nup35 (122885336): nuclear pore complex protein Nup53 [K14313]
  nup210 (122882915): nuclear pore complex protein Nup210 [K14314]
  ndc1 (122886243): nucleoporin NDC1 [K14315]
  pom121 (122887966): nuclear pore complex protein Nup121 [K14316]
  nup214 (122865111): nuclear pore complex protein Nup214 [K14317]
  nup88 (122878648): nuclear pore complex protein Nup88 [K14318]
  rangap1b (122867782): Ran GTPase-activating protein 1 [K14319]
  rangap1a (122869479): Ran GTPase-activating protein 1 [K14319]
  aaas (122882846): aladin [K14320]
  nup42 (122864078): nucleoporin-like protein 2 [K14321]
  casc3 (122869009): protein CASC3 [K14323]
  sap18 (122872258): histone deacetylase complex subunit SAP18 [K14324]
  122867388: RNA-binding protein with serine-rich domain 1-B-like isoform X1 [K14325]
  122887222: regulator of nonsense transcripts 1-like [K14326; EC 5.6.2.5, 5.6.2.3]
  upf2 (122871039): regulator of nonsense transcripts 2 [K14327]
  upf3b (122880103): regulator of nonsense transcripts 3 [K14328]
  upf3a (122885994): regulator of nonsense transcripts 3 [K14328]
  kpna6 (122865059): importin subunit alpha-7 [K15042]
  kpna5 (122880954): importin subunit alpha-6 isoform X1 [K15042]
  kpna2 (122869411): importin subunit alpha-1 [K15043]
  kpna7 (122873685): importin subunit alpha-8 [K15043]
  122873897: importin subunit alpha-1-like [K15043]
  tnpo3 (122870964): transportin-3 [K15436]
  cse1l (122888646): exportin-2 [K18423]
  xpo7 (122865314): exportin-7 [K18460]
  122868343: ATP-dependent RNA helicase DDX19/DBP5 [K18655; EC 5.6.2.7]
  ddx19a (122882889): ATP-dependent RNA helicase DDX19/DBP5 [K18655; EC 5.6.2.7]
  gle1 (122875750): nucleoporin GLE1 [K18723]
  tnpo1 (122866118): transportin-1 [K18752]
  ipo8 (122871164): importin-8 [K18755]
  ipo4 (122866824): importin-4 [K20221]
  ipo5 (122872428): importin-5 [K20222]
  ipo7 (122881967): importin-7 [K20223]
  ipo9 (122866744): importin-9 [K20224]
  tmem33 (122880496): transmembrane protein 33 isoform X1 [K20724]
  kpna4 (122878739): importin subunit alpha-3 [K23583]
  kpna3 (122885888): importin subunit alpha-4 [K23583]
  kpna1 (122866301): importin subunit alpha-5 [K23940]
  ahctf1 (122877586): protein ELYS [K25129]
  ipo11 (122876130): importin-11 [K25201]
  xpo4 (122885635): exportin-4 [K25203]

This pathway is Nucleocytoplasmic transport - Siniperca chuatsi (mandarin fish).
KEGG pathway schu03013
Class: Genetic Information Processing > Translation

The exchange of molecules between the nucleus and cytoplasm is mediated through nuclear pore complexes (NPCs) embedded in the nuclear envelope. The NPC is composed of highly conserved, distinct structural modules: the inner pore ring, the cytoplasmic and nuclear rings as well as the cytoplasmic filaments and the nuclear basket. Nuclear transport receptors (e.g. importins and exportins) mediate translocation of cargos through the NPC. Cargo proteins harbouring a nuclear export signal (NES) bind to exportins and Ran-GTP to form an export complex in the nucleoplasm. Nuclear export of bulk mRNA is provided by the non-karyopherin transport proteins TAP-p15 in a Ran-GTP-independent manner. Several EJC factors are known to function in mRNA export.
